Organism: Pasteurella felis. Proteins placed by automatic annotation (unreviewed entries).

Member: glycerol-3-phosphate dehydrogenase [NAD(P)(+)] (EC 1.1.1.94); glycerol-3-phosphate dehydrogenase (NAD(+)) (EC 1.1.1.8). Genes: gpsA (B0188_06115, A0A1T0AZT8)
  sn-glycerol 3-phosphate + NAD(+) = dihydroxyacetone phosphate + NADH + H(+) [RHEA:11092]
  sn-glycerol 3-phosphate + NADP(+) = dihydroxyacetone phosphate + NADPH + H(+) [RHEA:11096]

Pathway: glycerophospholipid metabolism (membrane lipid metabolism) in Pasteurella felis.
